Organism: Panicum hallii
Source: MapMan bin assignment (PLAZA 5.0)

Acyl CoA oxidase (5):
Pahal.3G132200, Pahal.3G132400, Pahal.4G198000, Pahal.5G482700, Pahal.8G228000

Multifunctional enzyme (4):
Pahal.5G349700, Pahal.1G109200, Pahal.3G313100, Pahal.1G109100

3-ketoacyl-CoA thiolase (2):
Pahal.1G448200, Pahal.9G230200

MapMan bin: Lipid metabolism > lipid degradation > fatty acid degradation > core beta-oxidation
Identifier: 5.7.3.2
Parent bin: Lipid metabolism > lipid degradation > fatty acid degradation
Child terms with annotated genes: Lipid metabolism > lipid degradation > fatty acid degradation > core beta-oxidation > acyl CoA oxidase (ACX) (5); Lipid metabolism > lipid degradation > fatty acid degradation > core beta-oxidation > multifunctional enzyme (MFP) (4); Lipid metabolism > lipid degradation > fatty acid degradation > core beta-oxidation > 3-ketoacyl-CoA thiolase (KAT) (2)
